Phosphatidylglycerol biosynthesis in Bipolaris sorokiniana ND90Pr

Class: Phospholipid metabolism. Proteins placed by automatic annotation (unreviewed entries).

Sub-pathway: phosphatidylglycerol from CDP-diacylglycerol
Step 1 of 2: CDP-diacylglycerol--glycerol-3-phosphate 1-phosphatidyltransferase (EC 2.7.8.5). Genes: COCSADRAFT_34541 (M2SZK9)
  a CDP-1,2-diacyl-sn-glycerol + sn-glycerol 3-phosphate = a 1,2-diacyl-sn-glycero-3-phospho-(1'-sn-glycero-3'-phosphate) + CMP + H(+) [RHEA:12593]
